EMBL GEMs Dethiobacter alkaliphilus AHT 1: Cofactor and Prosthetic Group Biosynthesis
Organism: Dethiobacter alkaliphilus AHT 1
101 reactions and 83 genes.
The model file names no subsystems; reactions are grouped by the subsystem or pathway that their identifiers have in BiGG, VMH, KEGG or MetaCyc, so a group may be only a fragment of its pathway.

- 4-amino-4-deoxychorismate -> 4-Aminobenzoate + H+ + Pyruvate in the cytosol. 4-aminobenzoate synthase (EC 4.1.3.38), encoded by WP_008514252.1 or WP_083798834.1.
- 4-Aminobenzoate + 6-hydroxymethyl-dihydropterin pyrophosphate -> Dihydropteroate + Diphosphate in the cytosol. Dihydropteroate synthase (EC 2.5.1.15), encoded by WP_008514242.1 or WP_008517915.1.
- ATP + Dihydropteroate + L-Glutamate -> ADP + 7,8-Dihydrofolate + H+ + Phosphate in the cytosol. Dihydrofolate synthase (EC 6.3.2.17), encoded by WP_008515518.1 or WP_083798820.1.
- 7,8-Dihydrofolate + H+ + Nicotinamide adenine dinucleotide phosphate - reduced <-> Nicotinamide adenine dinucleotide phosphate + 5,6,7,8-Tetrahydrofolate in the cytosol. Dihydrofolate reductase (EC 1.5.1.3), no gene assigned.
- Glyceraldehyde 3-phosphate + H+ + Pyruvate -> CO2 + 1-deoxy-D-xylulose 5-phosphate in the cytosol. 1-deoxy-D-xylulose 5-phosphate synthase (EC 2.2.1.7), encoded by WP_008514966.1.
- 1-deoxy-D-xylulose 5-phosphate + H+ + Nicotinamide adenine dinucleotide phosphate - reduced -> 2-C-methyl-D-erythritol 4-phosphate + Nicotinamide adenine dinucleotide phosphate in the cytosol. 1-deoxy-D-xylulose reductoisomerase (EC 1.1.1.267), encoded by WP_008517759.1.
- 2-C-methyl-D-erythritol 4-phosphate + CTP + H+ -> 4-(cytidine 5'-diphospho)-2-C-methyl-D-erythritol + Diphosphate in the cytosol. 2-C-methyl-D-erythritol 4-phosphate cytidylyltransferase (EC 2.7.7.60), encoded by WP_008517608.1.
- 4-(cytidine 5'-diphospho)-2-C-methyl-D-erythritol + ATP -> 2-phospho-4-(cytidine 5'-diphospho)-2-C-methyl-D-erythritol + ADP + H+ in the cytosol. 4-(cytidine 5'-diphospho)-2-C-methyl-D-erythritol kinase (EC 2.7.1.148), encoded by WP_008518126.1.
- 2-phospho-4-(cytidine 5'-diphospho)-2-C-methyl-D-erythritol -> 2-C-methyl-D-erythritol 2,4-cyclodiphosphate + CMP in the cytosol. 2-C-methyl-D-erythritol 2,4-cyclodiphosphate synthase (EC 4.6.1.12), encoded by WP_008517610.1.
- 2-C-methyl-D-erythritol 2,4-cyclodiphosphate + Nicotinamide adenine dinucleotide - reduced -> 1-hydroxy-2-methyl-2-(E)-butenyl 4-diphosphate + H2O + Nicotinamide adenine dinucleotide in the cytosol. 2C-methyl-D-erythritol 2,4 cyclodiphosphate dehydratase, encoded by WP_008517763.1.
- H+ + 1-hydroxy-2-methyl-2-(E)-butenyl 4-diphosphate + Nicotinamide adenine dinucleotide - reduced -> Dimethylallyl diphosphate + H2O + Nicotinamide adenine dinucleotide in the cytosol. 1-hydroxy-2-methyl-2-(E)-butenyl 4-diphosphate reductase (dmpp) (EC 1.17.1.2), encoded by WP_008514848.1.
- Dimethylallyl diphosphate + Isopentenyl diphosphate -> Geranyl diphosphate + Diphosphate in the cytosol. Dimethylallyltranstransferase (EC 2.5.1.1), encoded by WP_008513737.1 or WP_008514968.1.
- Geranyl diphosphate + Isopentenyl diphosphate -> Farnesyl diphosphate + Diphosphate in the cytosol. Geranyltranstransferase (EC 2.5.1.10), encoded by WP_008513737.1 or WP_008514968.1.
- Farnesyl diphosphate + 5 Isopentenyl diphosphate -> All-trans-Octaprenyl diphosphate + 5 Diphosphate in the cytosol. Octaprenyl pyrophosphate synthase (EC 2.5.1.90), encoded by WP_008513737.1 or WP_083798804.1.
- 1,4-Dihydroxy-2-naphthoate + All-trans-Octaprenyl diphosphate -> 2-Demethylmenaquinone 8 + CO2 + H+ + Diphosphate in the cytosol. 1,4-dihydroxy-2-naphthoate octaprenyltransferase, no gene assigned.
- 2-Demethylmenaquinone 8 + S-Adenosyl-L-methionine -> S-Adenosyl-L-homocysteine + H+ + Menaquinone 8 in the cytosol. S-adenosylmethione:2-demethylmenaquinone methyltransferase, encoded by WP_008518979.1.
- L-Aspartate + Menaquinone 8 -> H+ + Iminoaspartate + Menaquinol 8 in the cytosol. L-aspartate oxidase, encoded by WP_008519288.1.
- Dihydroxyacetone phosphate + Iminoaspartate -> 2 H2O + Phosphate + Quinolinate in the cytosol. Quinolinate synthase (EC 2.5.1.72), encoded by WP_008519286.1.
- 2 H+ + 5-Phospho-alpha-D-ribose 1-diphosphate + Quinolinate -> CO2 + Nicotinate D-ribonucleotide + Diphosphate in the cytosol. Nicotinate-nucleotide diphosphorylase (carboxylating) (EC 2.4.2.19), encoded by WP_008519290.1.
- 1,4-Dihydroxy-2-naphthoate + H+ + All-trans-Octaprenyl diphosphate -> 2-Demethylmenaquinol 8 + CO2 + Diphosphate in the cytosol. 1,4-dihydroxy-2-naphthoate octaprenyltransferase (EC 2.5.1.74), encoded by WP_040379323.1.
- 2-Demethylmenaquinol 8 + S-Adenosyl-L-methionine -> S-Adenosyl-L-homocysteine + H+ + Menaquinol 8 in the cytosol. S-adenosylmethione:2-demthylmenaquinole methyltransferase (menaquinone 8) (EC 2.1.1.163), encoded by WP_008518979.1.
- Isopentenyl diphosphate <-> Dimethylallyl diphosphate in the cytosol. Isopentenyl-diphosphate D-isomerase (EC 5.3.3.2), encoded by WP_008514846.1.
- H+ + 1-hydroxy-2-methyl-2-(E)-butenyl 4-diphosphate + Nicotinamide adenine dinucleotide - reduced -> H2O + Isopentenyl diphosphate + Nicotinamide adenine dinucleotide in the cytosol. 1-hydroxy-2-methyl-2-(E)-butenyl 4-diphosphate reductase (ipdp) (EC 1.17.1.2), encoded by WP_008514848.1.
- ATP + L-Cysteine + 1-deoxy-D-xylulose 5-phosphate + L-Tyrosine -> 4-Methyl-5-(2-phosphoethyl)-thiazole + L-Alanine + AMP + CO2 + H+ + H2O + Diphosphate + 4-Hydroxy-benzyl alcohol in the cytosol. Thiazole phosphate synthesis, encoded by WP_008515158.1 or WP_040378789.1 or (WP_008515160.1 and WP_008517467.1).
- 2-Methyl-4-amino-5-hydroxymethylpyrimidine diphosphate + 4-Methyl-5-(2-phosphoethyl)-thiazole + H+ -> Diphosphate + Thiamin monophosphate in the cytosol. Thiamine-phosphate diphosphorylase (EC 2.5.1.3), encoded by WP_008515153.1 or WP_008518983.1.
- ATP + Thiamin monophosphate -> ADP + Thiamine diphosphate in the cytosol. Thiamine-phosphate kinase (EC 2.7.4.16), encoded by WP_008514185.1.
- L-Alanine + Pyridoxal 5'-phosphate -> Pyridoxamine 5'-phosphate + Pyruvate in the cytosol. Alanine transaminase, no gene assigned.
- H2O + O2 + Pyridoxamine 5'-phosphate -> Hydrogen peroxide + Ammonium + Pyridoxal 5'-phosphate in the cytosol. Pyridoxamine 5'-phosphate oxidase (EC 1.4.3.5), encoded by WP_008514132.1.
- ATP + Dehydroglycine + 1-deoxy-D-xylulose 5-phosphate + H+ + IscS with bound sulfur + Nicotinamide adenine dinucleotide phosphate - reduced -> 4-Methyl-5-(2-phosphoethyl)-thiazole + AMP + CO2 + 2 H2O + IscS sulfur acceptor protein + Nicotinamide adenine dinucleotide phosphate + Diphosphate in the cytosol. Thiazole phosphate synthesis, no gene assigned.
- L-Cysteine + IscS sulfur acceptor protein -> L-Alanine + IscS with bound sulfur in the cytosol. ISC Cysteine desulfuration, encoded by WP_008514126.1.
- [2Fe-1S] desulfurated iron-sulfur cluster + IscS with bound sulfur + IscU scaffold protein -> 4 H+ + IscS sulfur acceptor protein + IscU with bound [2Fe-2S] cluster in the cytosol. ISC [2Fe-2S] regeneration, encoded by WP_008514126.1 and WP_008514127.1.
- 4 H+ + IscU with bound [2Fe-2S] cluster -> [2Fe-2S] iron-sulfur cluster + IscU scaffold protein in the cytosol. ISC [2Fe-2S] Transfer, encoded by WP_008514126.1 and WP_008514127.1.
- [2Fe-2S] iron-sulfur cluster + S-Adenosyl-L-methionine + Dethiobiotin -> [2Fe-1S] desulfurated iron-sulfur cluster + Biotin + 5'-Deoxyadenosine + H+ + L-Methionine in the cytosol. Biotin synthase, no gene assigned.
- Dethiobiotin + 2 Sulfur <-> Biotin + Hydrogen sulfide in the cytosol. Biotin synthase (EC 2.8.1.6), encoded by WP_008514225.1 or WP_008516689.1.
- 5'-Deoxyadenosine + H2O -> 5'-deoxyribose + Adenine in the cytosol. 5'-deoxyadenosine nuclosidase, no gene assigned.
- IscS with bound sulfur + MoaD Protein with bound AMP + Nicotinamide adenine dinucleotide - reduced -> AMP + IscS sulfur acceptor protein + MoaD Protein with thiocarboxylate + Nicotinamide adenine dinucleotide in the cytosol. MoaD sulfuration (nadh, assumed), encoded by WP_008514126.1 and WP_008517896.1.
- Cyclic pyranopterin monophosphate + Cu2+ + 2 MoaD Protein with thiocarboxylate -> 5 H+ + 2 MoaD Protein with carboxylate + Molybdopterin in the cytosol. Molybdopterin synthase, encoded by WP_008517896.1 and WP_008517906.1.
- ATP + H+ + MoaD Protein with carboxylate -> MoaD Protein with bound AMP + Diphosphate in the cytosol. Molybdopterin synthase sulfurylase, encoded by WP_008517898.1.
- ATP + H+ + Molybdopterin -> Adenylated molybdopterin + Diphosphate in the cytosol. Molybdopterin adenylyltransferase (EC 2.7.7.75), encoded by WP_008516797.1.
- Molybdenum cofactor + Adenylated molybdopterin -> AMP + Bis-molybdenum cofactor + Cu2+ in the cytosol. Bis-molybdenum cofactor synthase, encoded by WP_008516793.1 or WP_008516795.1.
- Bis-molybdenum cofactor + GTP + H+ -> Bis-molybdopterin mono-guanine dinucleotide + Diphosphate in the cytosol. Bis-molybdopterin guanine dinucleotide synthase (single GDP), encoded by WP_008517889.1.
- Bis-molybdopterin mono-guanine dinucleotide + GTP + H+ -> Bis-molybdopterin guanine dinucleotide + Diphosphate in the cytosol. Bis-molybdopterin guanine dinucleotide synthase, encoded by WP_008517889.1.
- 2 H+ + Molybdate + Adenylated molybdopterin -> AMP + Cu2+ + H2O + Molybdenum cofactor in the cytosol. Molybdenum cofactor synthase, encoded by WP_008516793.1 or WP_008516795.1.
- 5-amino-1-(5-phospho-D-ribosyl)imidazole + H2O + Nicotinamide adenine dinucleotide -> 4-Amino-2-methyl-5-phosphomethylpyrimidine + 2 Formate + 3 H+ + Nicotinamide adenine dinucleotide - reduced in the cytosol. 4-amino-2-methyl-5-phosphomethylpyrimidine synthetase, encoded by WP_008514181.1.
- 4-Amino-2-methyl-5-phosphomethylpyrimidine + ATP -> 2-Methyl-4-amino-5-hydroxymethylpyrimidine diphosphate + ADP in the cytosol. Phosphomethylpyrimidine kinase (EC 2.7.4.7), no gene assigned.
- L-Aspartate + H+ -> Beta-Alanine + CO2 in the cytosol. Aspartate 1-decarboxylase (EC 4.1.1.15), encoded by WP_008517097.1 or WP_008518648.1.
- Beta-Alanine + ATP + (R)-Pantoate -> AMP + H+ + (R)-Pantothenate + Diphosphate in the cytosol. Pantothenate synthase (EC 6.3.2.1), encoded by WP_008517095.1.
- ATP + (R)-Pantothenate -> D-4'-Phosphopantothenate + ADP + H+ in the cytosol. Pantothenate kinase (EC 2.7.1.33), encoded by WP_008517919.1.
- D-4'-Phosphopantothenate + CTP + L-Cysteine -> N-((R)-4-Phosphopantothenoyl)-L-cysteine + CMP + H+ + Diphosphate in the cytosol. Phosphopantothenate-cysteine ligase (EC 6.3.2.5), encoded by WP_008517661.1.
- N-((R)-4-Phosphopantothenoyl)-L-cysteine + H+ -> CO2 + Pantetheine 4'-phosphate in the cytosol. Phosphopantothenoylcysteine decarboxylase (EC 4.1.1.36), encoded by WP_008517661.1.
- ATP + H+ + Pantetheine 4'-phosphate -> Dephospho-CoA + Diphosphate in the cytosol. Pantetheine-phosphate adenylyltransferase (EC 2.7.7.3), encoded by WP_008516992.1.
- ATP + Dephospho-CoA -> ADP + Coenzyme A + H+ in the cytosol. Dephospho-CoA kinase (EC 2.7.1.24), encoded by WP_008518962.1.
- L-Aspartate + Ubiquinone-8 -> H+ + Iminoaspartate + Ubiquinol-8 in the cytosol. L-aspartate oxidase, encoded by WP_008519288.1.
- L-Aspartate + Fumarate -> H+ + Iminoaspartate + Succinate in the cytosol. L-aspartate oxidase (EC 1.5.99), encoded by WP_008519288.1.
- L-Aspartate + O2 -> H+ + Hydrogen peroxide + Iminoaspartate in the cytosol. L-aspartate oxidase (EC 1.4.3.16), encoded by WP_008519288.1.
- GTP + H2O -> Cyclic pyranopterin monophosphate + Diphosphate in the cytosol. Cyclic pyranopterin monophosphate synthase (EC 4.1.99.18), no gene assigned.
- D-Ribulose 5-phosphate -> 3,4-dihydroxy-2-butanone 4-phosphate + Formate + H+ in the cytosol. 3,4-Dihydroxy-2-butanone-4-phosphate synthase (EC 4.1.99.12), encoded by WP_008517688.1.
- 4-(1-D-Ribitylamino)-5-aminouracil + 3,4-dihydroxy-2-butanone 4-phosphate -> 6,7-Dimethyl-8-(1-D-ribityl)lumazine + 2 H2O + Phosphate in the cytosol. Riboflavin synthase (EC 2.5.1.78), encoded by WP_008517689.1 or (WP_008517686.1 and WP_008517689.1).
- 2 6,7-Dimethyl-8-(1-D-ribityl)lumazine -> 4-(1-D-Ribitylamino)-5-aminouracil + Riboflavin in the cytosol. Riboflavin synthase (EC 2.5.1.9), encoded by WP_008517686.1 or (WP_008517686.1 and WP_008517689.1).
- ATP + Riboflavin -> ADP + FMN + H+ in the cytosol. Riboflavin kinase (EC 2.7.1.26), encoded by WP_008517785.1.
- ATP + FMN + H+ -> Flavin adenine dinucleotide oxidized + Diphosphate in the cytosol. FMN adenylyltransferase (EC 2.7.7.2), encoded by WP_008517785.1.
- H+ + O-Succinylbenzoyl-CoA -> 1,4-dihydroxy-2-napthoyl-CoA + H2O in the cytosol. 1,4-dihydroxy-2-napthoyl-CoA synthase, no gene assigned.
- 1,4-dihydroxy-2-napthoyl-CoA + H2O -> Coenzyme A + 1,4-Dihydroxy-2-naphthoate + H+ in the cytosol. 1,4-dihydroxy-2-napthoyl-CoA thioesterase, encoded by WP_008516892.1.
- D-Erythrose 4-phosphate + H2O + Nicotinamide adenine dinucleotide <-> 4-Phospho-D-erythronate + 2 H+ + Nicotinamide adenine dinucleotide - reduced in the cytosol. Erythrose 4-phosphate dehydrogenase (EC 1.2.1.72), encoded by WP_008516370.1.
- 4-Phospho-D-erythronate + Nicotinamide adenine dinucleotide <-> H+ + Nicotinamide adenine dinucleotide - reduced + 2-Oxo-3-hydroxy-4-phosphobutanoate in the cytosol. Erythronate 4-phosphate (4per) dehydrogenase (EC 1.1.1.290), no gene assigned.
- L-Glutamate + 2-Oxo-3-hydroxy-4-phosphobutanoate <-> 2-Oxoglutarate + O-Phospho-4-hydroxy-L-threonine in the cytosol. O-Phospho-4-hydroxy-L-threonine:2-oxoglutarate aminotransferase (EC 2.6.1.52), encoded by WP_008516638.1.
- H2O + O-Phospho-4-hydroxy-L-threonine -> 4-Hydroxy-L-threonine + Phosphate in the cytosol. 4-Hydroxy-L-threonine synthase (EC 4.2.3.1), encoded by WP_008517447.1.
- 4-Hydroxy-L-threonine + ATP -> ADP + H+ + O-Phospho-4-hydroxy-L-threonine in the cytosol. 4-Hydroxy-L-threonine kinase (EC 2.7.1), no gene assigned.
- Oxidized glutathione + H+ + Nicotinamide adenine dinucleotide phosphate - reduced <-> 2 Reduced glutathione + Nicotinamide adenine dinucleotide phosphate in the cytosol. Glutathione oxidoreductase (EC 1.8.1.7), encoded by WP_008515929.1.
- GTP + H2O -> 2-Amino-4-hydroxy-6-(erythro-1,2,3-trihydroxypropyl)dihydropteridine triphosphate + Formate + H+ in the cytosol. GTP cyclohydrolase I (EC 3.5.4.16), encoded by WP_008514239.1 or WP_008517827.1.
- 2-Amino-4-hydroxy-6-(erythro-1,2,3-trihydroxypropyl)dihydropteridine triphosphate + H2O -> Dihydroneopterin monophosphate + H+ + Diphosphate in the cytosol. Dihydroneopterin triphosphate pyrophosphatase (EC 3.6.1.67), encoded by WP_008516682.1 or WP_008517286.1.
- Dihydroneopterin monophosphate + H2O -> Dihydroneopterin + Phosphate in the cytosol. Dihydroneopterin monophosphate dephosphorylase (EC 3.6.1.-), encoded by WP_008516682.1 or WP_008517286.1.
- Dihydroneopterin <-> 6-hydroxymethyl dihydropterin + Glycolaldehyde in the cytosol. Dihydroneopterin aldolase reversible (EC 4.1.2.25), no gene assigned.
- 6-hydroxymethyl dihydropterin + ATP -> 6-hydroxymethyl-dihydropterin pyrophosphate + AMP + H+ in the cytosol. 6-hydroxymethyl-dihydropterin pyrophosphokinase (EC 2.7.6.3), encoded by WP_008514246.1.
- GTP + 3 H2O -> 2,5-Diamino-6-(ribosylamino)-4-(3H)-pyrimidinone 5'-phosphate + Formate + 2 H+ + Diphosphate in the cytosol. GTP cyclohydrolase II (25drapp) (EC 3.5.4.25), encoded by WP_008517688.1.
- 2,5-Diamino-6-(ribosylamino)-4-(3H)-pyrimidinone 5'-phosphate + H+ + H2O -> 5-Amino-6-(5'-phosphoribosylamino)uracil + Ammonium in the cytosol. Diaminohydroxyphosphoribosylaminopryrimidine deaminase (25drapp) (EC 3.5.4.26), encoded by WP_008517685.1.
- 5-Amino-6-(5'-phosphoribosylamino)uracil + H+ + Nicotinamide adenine dinucleotide phosphate - reduced -> 5-Amino-6-(5'-phosphoribitylamino)uracil + Nicotinamide adenine dinucleotide phosphate in the cytosol. 5-amino-6-(5-phosphoribosylamino)uracil reductase (EC 1.1.1.193), encoded by WP_008517685.1.
- 5-Amino-6-(5'-phosphoribitylamino)uracil + H2O -> 4-(1-D-Ribitylamino)-5-aminouracil + Phosphate in the cytosol. Pyrimidine phosphatase (EC 3.1.3.-), no gene assigned.
- ATP + GTP -> AMP + Guanosine 3'-diphosphate 5'-triphosphate + H+ in the cytosol. GTP diphosphokinase (EC 2.7.6.5), encoded by WP_008516106.1.
- Guanosine 3'-diphosphate 5'-triphosphate + H2O -> GTP + Diphosphate in the cytosol. Guanosine 3'-diphosphate 5'-triphosphate 3'-diphosphatase (EC 3.1.7.2), no gene assigned.
- 3-Methyl-2-oxobutanoate + H2O + 5,10-Methylenetetrahydrofolate -> 2-Dehydropantoate + 5,6,7,8-Tetrahydrofolate in the cytosol. 3-methyl-2-oxobutanoate hydroxymethyltransferase (EC 2.1.2.11), encoded by WP_008517093.1.
- 2-Dehydropantoate + H+ + Nicotinamide adenine dinucleotide phosphate - reduced -> Nicotinamide adenine dinucleotide phosphate + (R)-Pantoate in the cytosol. 2-dehydropantoate 2-reductase (EC 1.1.1.169), encoded by WP_008517108.1 or WP_008517317.1.
- H2O + Nicotinamide adenine dinucleotide -> AMP + 2 H+ + NMN in the cytosol. NAD diphosphatase (EC 3.6.1.9), encoded by WP_008518569.1.
- ATP + H+ + NMN -> Nicotinamide adenine dinucleotide + Diphosphate in the cytosol. Nicotinamide-nucleotide adenylyltransferase (EC 2.7.7.18), no gene assigned.
- ATP + Nicotinamide adenine dinucleotide -> ADP + H+ + Nicotinamide adenine dinucleotide phosphate in the cytosol. NAD kinase (EC 2.7.1.23), encoded by WP_083798618.1.
- ATP + Deamino-NAD+ + Ammonium -> AMP + H+ + Nicotinamide adenine dinucleotide + Diphosphate in the cytosol. NAD synthase (nh3) (EC 6.3.1.5), encoded by WP_008513942.1 or (WP_008513942.1 and WP_008515952.1).
- ATP + N Ribosylnicotinamide C11H15N2O5 -> ADP + H+ + NMN in the cytosol. Ribosylnicotinamide kinase (EC 2.7.1.22), encoded by WP_008513998.1.
- S-Adenosyl-L-methionine + Nicotinamide adenine dinucleotide phosphate - reduced + L-Tyrosine -> P-Cresol + 5'-Deoxyadenosine + Dehydroglycine + H+ + L-Methionine + Nicotinamide adenine dinucleotide phosphate in the cytosol. Tyrosine lyase (EC 4.1.99.19), encoded by WP_008515158.1.
- Coproporphyrinogen III + 2 H+ + O2 -> 2 CO2 + 2 H2O + Protoporphyrinogen IX in the cytosol. Coproporphyrinogen oxidase (O2 required) (EC 1.3.3.3), encoded by WP_083798646.1 or WP_083798739.1.
- 1.5 O2 + Protoporphyrinogen IX -> 3 H2O + Protoporphyrin in the cytosol. Protoporphyrinogen oxidase (aerobic) (EC 1.3.3.4), encoded by WP_008516603.1.
- Fe2+ + Protoporphyrin -> 2 H+ + Protoheme in the cytosol. Ferrochelatase (EC 4.99.1.1), no gene assigned.
- L-Glutamate 1-semialdehyde <-> 5-Amino-4-oxopentanoate in the cytosol. Glutamate-1-semialdehyde aminotransferase (EC 5.4.3.8), encoded by WP_008516219.1.
- 2 5-Amino-4-oxopentanoate -> H+ + 2 H2O + Porphobilinogen in the cytosol. Porphobilinogen synthase (EC 4.2.1.24), encoded by WP_008516227.1.
- H2O + 4 Porphobilinogen -> Hydroxymethylbilane + 4 Ammonium in the cytosol. Hydroxymethylbilane synthase (EC 4.3.1.8), encoded by WP_008516232.1.
- Hydroxymethylbilane -> H2O + Uroporphyrinogen III in the cytosol. Uroporphyrinogen-III synthase (EC 4.2.1.75), encoded by WP_008516231.1.
- 2 S-Adenosyl-L-methionine + Uroporphyrinogen III -> 2 S-Adenosyl-L-homocysteine + Dihydrosirohydrochlorin + H+ in the cytosol. Uroporphyrinogen methyltransferase (EC 2.1.1.107), encoded by WP_008516231.1 or WP_008516233.1.
- Dihydrosirohydrochlorin + Nicotinamide adenine dinucleotide -> H+ + Nicotinamide adenine dinucleotide - reduced + Sirohydrochlorin in the cytosol. Sirohydrochlorin dehydrogenase (NAD) (EC 1.3.1.76), encoded by WP_008516233.1.
- Fe2+ + Sirohydrochlorin -> 3 H+ + Siroheme in the cytosol. Sirohydrochlorin ferrochelatase (EC 4.99.1.4), encoded by WP_008516233.1.
- 4 H+ + Uroporphyrinogen III -> 4 CO2 + Coproporphyrinogen III in the cytosol. Uroporphyrinogen decarboxylase (uroporphyrinogen III) (EC 4.1.1.37), no gene assigned.
- L-Glutamyl-tRNA(Glu) + H+ + Nicotinamide adenine dinucleotide phosphate - reduced -> L-Glutamate 1-semialdehyde + Nicotinamide adenine dinucleotide phosphate + TRNA (Glu) in the cytosol. Glutamyl-tRNA reductase (EC 1.2.1.70), encoded by WP_008516235.1.
- ATP + L-Glutamate + TRNA (Glu) -> AMP + L-Glutamyl-tRNA(Glu) + Diphosphate in the cytosol. Glutamyl-tRNA synthetase (EC 6.1.1.24), encoded by WP_008517613.1.

Genes: WP_008517447.1, WP_008514252.1, WP_083798834.1, WP_008518979.1, WP_008514181.1, WP_008517685.1, WP_008517097.1, WP_008518648.1, WP_008519288.1, WP_008516793.1, WP_008516795.1, WP_008517889.1, WP_008514225.1, WP_008516689.1, WP_008518126.1, WP_083798646.1, WP_083798739.1, WP_008517688.1, WP_008515518.1, WP_083798820.1, WP_040379323.1, WP_008516892.1, WP_008514242.1, WP_008517915.1, WP_008513737.1, WP_008514968.1, WP_008514848.1, WP_008516682.1, WP_008517286.1, WP_008518962.1, WP_008517108.1, WP_008517317.1, WP_008517759.1, WP_008514966.1, WP_008516370.1, WP_008517785.1, WP_008516219.1, WP_008516235.1, WP_008517613.1, WP_008515929.1, WP_008514239.1, WP_008517827.1, WP_008516106.1, WP_008516232.1, WP_008514246.1, WP_008514126.1, WP_008514127.1, WP_008514846.1, WP_008517763.1, WP_008517610.1, WP_008517608.1, WP_008517896.1, WP_008517093.1, WP_008516797.1, WP_008517906.1, WP_008517898.1, WP_008518569.1, WP_083798618.1, WP_008513942.1, WP_008515952.1, WP_008519290.1, WP_083798804.1, WP_008516638.1, WP_008517095.1, WP_008517919.1, WP_008516227.1, WP_008517661.1, WP_008516603.1, WP_008516992.1, WP_008514132.1, WP_008519286.1, WP_008517689.1, WP_008517686.1, WP_008513998.1, WP_008516233.1, WP_008515158.1, WP_040378789.1, WP_008515160.1, WP_008517467.1, WP_008514185.1, WP_008515153.1, WP_008518983.1, WP_008516231.1